One subsystem of AGORA2 Paeniclostridium sordellii R27882, a genome-scale metabolic model of Paeniclostridium sordellii R27882, version 2.01: 13 reactions and 9 genes.
Reactions are grouped by the subsystem they have in other AGORA2 strains.

1. 3-deoxy-D-arabino-heptulosonate 7-phosphate synthetase, EC 4.1.2.15
   D-Erythrose 4-phosphate + H2O + Phosphoenolpyruvate => 2-Dehydro-3-deoxy-D-arabino-heptonate 7-phosphate + phosphate  (cytoplasm)
   Genes: unknown genes and Paeniclostridium_sordellii_R27882__.RAST.CDS.1000
   MetaNetX MNXR1486

2. 3-dehydroquinate synthase, EC 4.2.3.4
   2-Dehydro-3-deoxy-D-arabino-heptonate 7-phosphate => 3-Dehydroquinate + phosphate  (cytoplasm)
   Genes: Paeniclostridium_sordellii_R27882__.RAST.CDS.2145
   MetaNetX MNXR1594

3. 3-dehydroquinate dehydratase, irreversible, EC 4.2.1.10
   3-Dehydroquinate => 3-Dehydroshikimate + H2O  (cytoplasm)
   Genes: Paeniclostridium_sordellii_R27882__.RAST.CDS.2292
   MetaNetX MNXR55233

4. shikimate dehydrogenase, EC 1.1.1.25
   3-Dehydroshikimate + H+ + NADPH <=> NADP+ + Shikimate  (cytoplasm)
   Genes: Paeniclostridium_sordellii_R27882__.RAST.CDS.2286
   MetaNetX MNXR55917

5. shikimate kinase, EC 2.7.1.71
   ATP + Shikimate => ADP + H+ + Shikimate 5-phosphate  (cytoplasm)
   Genes: Paeniclostridium_sordellii_R27882__.RAST.CDS.2291
   MetaNetX MNXR4842

6. 3-phosphoshikimate 1-carboxyvinyltransferase, EC 2.5.1.19
   Phosphoenolpyruvate + Shikimate 5-phosphate <=> 5-O-(1-Carboxyvinyl)-3-phosphoshikimate + phosphate  (cytoplasm)
   Genes: Paeniclostridium_sordellii_R27882__.RAST.CDS.2146
   MetaNetX MNXR4464

7. chorismate synthase, EC 4.2.3.5
   5-O-(1-Carboxyvinyl)-3-phosphoshikimate => chorismate + phosphate  (cytoplasm)
   Genes: Paeniclostridium_sordellii_R27882__.RAST.CDS.2144
   MetaNetX MNXR1160

8. chorismate mutase, EC 5.4.99.5
   chorismate => Prephenate  (cytoplasm)
   Genes: Paeniclostridium_sordellii_R27882__.RAST.CDS.1605
   MetaNetX MNXR1159

9. L-arogenate:2-oxoglutarate aminotransferase, EC 2.6.1.57
   L-Arogenate + Oxaloacetate <=> L-aspartate + Prephenate  (cytoplasm)
   Genes: Paeniclostridium_sordellii_R27882__.RAST.CDS.2317
   MetaNetX MNXR8691

10. Phenylacetate Coenzyme A Ligase, EC 6.2.1.30
   ATP + CoA + phenylacetate => AMP + phenylacetyl-CoA(4-) + Diphosphate  (cytoplasm)
   Rhea 20959; KEGG R02539; MetaNetX MNXR102315

11. predicted multicomponent oxygenase/reductase subunit for phenylacetic acid degradation, EC 1.14.13.149
   H2O + O2 + phenylacetyl-CoA(4-) => cis-dihydrodiol derivative of phenylacetyl-CoA  (cytoplasm)

12. Beta-ketoadipyl-CoA thiolase, EC 2.3.1.16
   CoA + cis-dihydrodiol derivative of phenylacetyl-CoA + H2O => Acetyl-CoA + 3-hydroxyadipyl-CoA  (cytoplasm)

13. Phenylalanine Transaminase, EC 2.6.1.1, 2.6.1.42, 2.6.1.5, 2.6.1.57, 2.6.1.58, 2.6.1.9
   2-Oxoglutarate + L-phenylalanine <=> L-glutamate + keto-phenylpyruvate  (cytoplasm)
   Genes: Paeniclostridium_sordellii_R27882__.RAST.CDS.2317
   Rhea 25155; KEGG R00694; MetaNetX MNXR102631

Subsystem: Phenylalanine metabolism